L-glutamate biosynthesis IV

Organism: Trifolium pratense
Source: RedcloverCyc enzyme list, placed on PMN pathways by enzyme name (computationally predicted pathway/genome database)

Steps:
1. L-glutamine + 2-oxoglutarate + NADH + H+ => 2 L-glutamate + NAD+ (EC 1.4.1.14; GLUTAMATE-SYNTHASE-NADH-RXN)
   enzyme: glutamate synthase, encoded by TP57577_TGAC_V2_GENE20023

Genes (1): TP57577_TGAC_V2_GENE20023

Identifier: GLUGLNSYN-PWY
Synonyms: L-glutamate biosynthesis from L-glutamine
Pathway class: L-glutamate Biosynthesis
Part of: ammonia assimilation cycle I
Linked pathways: L-glutamine -> L-glutamine biosynthesis I
Evidence in the reference record: author statement, computational

Summary (from the reference record of this pathway):
Glutamate synthase (glutamine-oxoglutarate aminotransferase, GOGAT) is an important enzyme involved in ammonia (nitrogen) assimilation. Arabidopsis, like many other plants, has both NADH-dependent and Ferredoxin-dependent GOGAT (Fd-GOGAT). The ferredoxin-dependent GOGAT is the predominant form found in Arabidopsis (glutamate biosynthesis V).
